AMP biosynthesis via de novo pathway in Pseudohalioglobus sediminis

Class: Purine metabolism. Proteins placed by automatic annotation (unreviewed entries).

Sub-pathway: AMP from IMP
Step 1 of 2: adenylosuccinate synthase (EC 6.3.4.4). Genes: purA (F0M18_17310, A0A5B0WRV0)
  IMP + L-aspartate + GTP = N(6)-(1,2-dicarboxyethyl)-AMP + GDP + phosphate + 2 H(+) [RHEA:15753]
Step 2 of 2: adenylosuccinate lyase (EC 4.3.2.2). Genes: purB (F0M18_04200, A0A5B0X3D9)
  N(6)-(1,2-dicarboxyethyl)-AMP = fumarate + AMP [RHEA:16853]
  (2S)-2-[5-amino-1-(5-phospho-beta-D-ribosyl)imidazole-4-carboxamido]succinate = 5-amino-1-(5-phospho-beta-D-ribosyl)imidazole-4-carboxamide + fumarate [RHEA:23920]
